A KEGG organism pathway
Organism: Myotis daubentonii (Daubenton's bat) (Eukaryotes > Animals > Mammals > Chiroptera)
The steps and any description are KEGG's general ones. This genome's genes are matched to them by orthology.

[Reactions]
Phosphatidylcholine <=> Arachidonate. Phosphatidylcholine + H2O <=> 1-Acyl-sn-glycero-3-phosphocholine + Arachidonate (R01317, EC 3.1.1.4). Catalysed by secretory phospholipase A2: PLA2G12A (132214821), PLA2G12B (132214840), PLA2G1B (132221767), PLA2G3 (132222154), PLA2G2F (132229545), PLA2G2D (132229546), PLA2G5 (132229547), PLA2G2E (132229794), PLA2G2C (132231586), 132231588, 132231589, 132231590, 132231592, PLA2G2A (132231593), 132233109; phospholipase B1, membrane-associated: PLB1 (132213509); cytosolic phospholipase A2: PLA2G4D (132219953), PLA2G4A (132220296), PLA2G4F (132238642), PLA2G4E (132238656); calcium-independent phospholipase A2: PLA2G6 (132226975); HRAS-like suppressor 3: 132241510, 132241511, PLAAT3 (132241512), 132241514.
Arachidonate => Prostaglandin G2. Arachidonate + 2 Oxygen <=> Prostaglandin G2 (R01590, EC 1.14.99.1). Catalysed by prostaglandin-endoperoxide synthase 1: PTGS1 (132212302); prostaglandin-endoperoxide synthase 2: PTGS2 (132221347).
Prostaglandin G2 => Prostaglandin H2. Prostaglandin H2 + Acceptor + H2O <=> Prostaglandin G2 + Reduced acceptor (R00073, EC 1.14.99.1). Catalysed by prostaglandin-endoperoxide synthase 1: PTGS1; prostaglandin-endoperoxide synthase 2: PTGS2.
Prostaglandin F2alpha => 15-Keto-prostaglandin F2alpha. Prostaglandin F2alpha + NAD+ <=> 15-Keto-prostaglandin F2alpha + NADH + H+ (R02683, EC 1.1.1.141). Catalysed by 15-hydroxyprostaglandin dehydrogenase (NAD): HPGD (132235368).
Prostaglandin H2 <=> Prostaglandin E2 (R02265, EC 5.3.99.3). Catalysed by microsomal prostaglandin-E synthase 2: PTGES2 (132212427); microsomal prostaglandin-E synthase 1: PTGES (132212471); cytosolic prostaglandin-E synthase: PTGES3 (132227779), 132232621.
Prostaglandin E2 => (5Z,13E)-11alpha-Hydroxy-9,15-dioxoprost-5,13-dienoate. Prostaglandin E2 + NAD+ <=> (5Z,13E)-11alpha-Hydroxy-9,15-dioxoprost-5,13-dienoate + NADH + H+ (R02580, EC 1.1.1.141). Catalysed by 15-hydroxyprostaglandin dehydrogenase (NAD): HPGD.
(5Z,13E)-11alpha-Hydroxy-9,15-dioxoprost-5,13-dienoate => (5Z)-11alpha-Hydroxy-9,15-dioxoprostanoate. (5Z)-11alpha-Hydroxy-9,15-dioxoprostanoate + NAD+ <=> (5Z,13E)-11alpha-Hydroxy-9,15-dioxoprost-5,13-dienoate + NADH + H+ (R04556, EC 1.3.1.48). Catalysed by prostaglandin reductase 3: PTGR3 (132239698); prostaglandin reductase 1: PTGR1 (132212261); prostaglandin reductase 2: PTGR2 (132231664).
(5Z,13E)-11alpha-Hydroxy-9,15-dioxoprost-5,13-dienoate => (5Z)-11alpha-Hydroxy-9,15-dioxoprostanoate. (5Z)-11alpha-Hydroxy-9,15-dioxoprostanoate + NADP+ <=> (5Z,13E)-11alpha-Hydroxy-9,15-dioxoprost-5,13-dienoate + NADPH + H+ (R04557, EC 1.3.1.48). Catalysed by prostaglandin reductase 3: PTGR3; prostaglandin reductase 1: PTGR1; prostaglandin reductase 2: PTGR2.
Prostaglandin E2 => Prostaglandin F2alpha. Prostaglandin F2alpha + NADP+ <=> Prostaglandin E2 + NADPH + H+ (R02581, EC 1.1.1.184, 1.1.1.189). Catalysed by carbonyl reductase 1: 132229857, 132229858, 132229859; carbonyl reductase 3: 132229860.
Prostaglandin H2 <=> Prostaglandin D2 (R02266, EC 5.3.99.2). Catalysed by prostaglandin-H2 D-isomerase: PTGDS (132212627); prostaglandin-H2 D-isomerase / glutathione transferase: HPGDS (132227082).
Prostaglandin D2 => 11-epi-Prostaglandin F2alpha. 11-epi-Prostaglandin F2alpha + NADP+ <=> Prostaglandin D2 + H+ + NADPH (R02799, EC 1.1.1.188). Catalysed by aldo-keto reductase family 1 member C3: 132215226, 132215243.
Prostaglandin H2 <=> Prostaglandin I2 (R02267, EC 5.3.99.4). Catalysed by prostacyclin synthase: PTGIS (132239259).
Prostaglandin H2 <=> Thromboxane A2 (R02268, EC 5.3.99.5). Catalysed by thromboxane-A synthase: TBXAS1 (132242828).
Arachidonate => 15(S)-HPETE. Arachidonate + Oxygen <=> 15(S)-HPETE (R01593, EC 1.13.11.33). Catalysed by arachidonate 15-lipoxygenase: ALOX15 (132218115).
15(S)-HPETE => (15S)-15-Hydroxy-5,8,11-cis-13-trans-eicosatetraenoate. 2 Glutathione + 15(S)-HPETE <=> Glutathione disulfide + (15S)-15-Hydroxy-5,8,11-cis-13-trans-eicosatetraenoate + H2O (R07035, EC 1.11.1.12). Catalysed by phospholipid-hydroperoxide glutathione peroxidase: GPX4 (132235286).
15(S)-HPETE <=> 15H-11,12-EETA (R07042, EC 1.14.14.1). Catalysed by cytochrome P450 family 2 subfamily C: 132214162, 132214163, 132214164, 132214227; cytochrome P450 family 2 subfamily J: CYP2J2 (132231009).
15H-11,12-EETA => 11,12,15-THETA. 15H-11,12-EETA + H2O <=> 11,12,15-THETA (R07044, EC 1.14.14.1). Catalysed by cytochrome P450 family 2 subfamily J: CYP2J2.
15(S)-HPETE <=> 11H-14,15-EETA (R07043, EC 1.14.14.1). Catalysed by cytochrome P450 family 2 subfamily C: 132214162, 132214163, 132214164, 132214227; cytochrome P450 family 2 subfamily J: CYP2J2.
11H-14,15-EETA => 11,14,15-THETA. 11H-14,15-EETA + H2O <=> 11,14,15-THETA (R07045, EC 1.14.14.1). Catalysed by cytochrome P450 family 2 subfamily J: CYP2J2.
Arachidonate => 5(S)-HPETE. Arachidonate + Oxygen <=> 5(S)-HPETE (R01595, EC 1.13.11.34). Catalysed by arachidonate 5-lipoxygenase: ALOX5 (132214738).
5(S)-HPETE => Leukotriene A4. 5(S)-HPETE <=> Leukotriene A4 + H2O (R03058, EC 1.13.11.34). Catalysed by arachidonate 5-lipoxygenase: ALOX5.
Leukotriene A4 => Leukotriene B4. Leukotriene A4 + H2O <=> Leukotriene B4 (R03057, EC 3.3.2.6). Catalysed by leukotriene-A4 hydrolase: LTA4H (132227150).
Leukotriene B4 => 12-Keto-leukotriene B4. Leukotriene B4 + NAD+ <=> 12-Keto-leukotriene B4 + H+ + NADH (R03863, EC 1.3.1.48). Catalysed by prostaglandin reductase 3: PTGR3; prostaglandin reductase 1: PTGR1; prostaglandin reductase 2: PTGR2.
Leukotriene B4 => 12-Keto-leukotriene B4. Leukotriene B4 + NADP+ <=> 12-Keto-leukotriene B4 + H+ + NADPH (R03864, EC 1.3.1.48). Catalysed by prostaglandin reductase 3: PTGR3; prostaglandin reductase 1: PTGR1; prostaglandin reductase 2: PTGR2.
Leukotriene B4 => 20-OH-Leukotriene B4. Leukotriene B4 + [Reduced NADPH---hemoprotein reductase] + Oxygen <=> 20-OH-Leukotriene B4 + [Oxidized NADPH---hemoprotein reductase] + H2O (R03866, EC 1.14.14.94). Catalysed by phylloquinone omega-hydroxylase / docosahexaenoic acid omega-hydroxylase / leukotriene-B4 20-monooxygenase: 132234883, 132234884.
Leukotriene A4 => Leukotriene C4. Leukotriene A4 + Glutathione <=> Leukotriene C4 (R03059, EC 4.4.1.20). Catalysed by leukotriene-C4 synthase: LTC4S (132234593).
Leukotriene C4 => Leukotriene D4. Leukotriene C4 + H2O <=> Leukotriene D4 + L-Glutamate (R09875, EC 3.4.19.14). Catalysed by gamma-glutamyltranspeptidase / glutathione hydrolase / leukotriene-C4 hydrolase: GGT5 (132221886), 132221888.
5(S)-HPETE => 5(S)-HETE. 2 Glutathione + 5(S)-HPETE <=> Glutathione disulfide + 5(S)-HETE + H2O (R07034, EC 1.11.1.12). Catalysed by phospholipid-hydroperoxide glutathione peroxidase: GPX4.
Arachidonate => 12(S)-HPETE. Arachidonate + Oxygen <=> 12(S)-HPETE (R01596, EC 1.13.11.31). Catalysed by arachidonate 12-lipoxygenase: 132217774, ALOX12 (132218122), 132218123, 132218124, 132218125, 132218132, 132218133, 132219275.
12(S)-HPETE <=> Hepoxilin A3 (R07039, EC 5.4.4.7). Catalysed by hydroperoxy icosatetraenoate dehydratase/isomerase: ALOXE3 (132218040).
12(S)-HPETE <=> Hepoxilin B3 (R07040, EC 5.4.4.7). Catalysed by hydroperoxy icosatetraenoate dehydratase/isomerase: ALOXE3.
12(S)-HPETE => 12(S)-HETE. 2 Glutathione + 12(S)-HPETE <=> Glutathione disulfide + 12(S)-HETE + H2O (R13043, EC 1.11.1.12). Catalysed by phospholipid-hydroperoxide glutathione peroxidase: GPX4.
12(S)-HPETE => 12-OxoETE. 12(S)-HPETE <=> 12-OxoETE + H2O (R13045, EC 4.2.1.152). Catalysed by hydroperoxy icosatetraenoate dehydratase/isomerase: ALOXE3.
Arachidonate => 12(R)-HPETE. Arachidonate + Oxygen <=> 12(R)-HPETE (R07038, EC 1.13.11.-). Catalysed by arachidonate 12-lipoxygenase (R-type): 132218042.
12(R)-HPETE => 12-OxoETE. 12(R)-HPETE <=> 12-OxoETE + H2O (R13044, EC 4.2.1.152). Catalysed by hydroperoxy icosatetraenoate dehydratase/isomerase: ALOXE3.
Arachidonate => 20-HETE. Arachidonate + [Reduced NADPH---hemoprotein reductase] + Oxygen <=> 20-HETE + [Oxidized NADPH---hemoprotein reductase] + H2O (R07041, EC 1.14.14.80). Catalysed by long-chain fatty acid omega-monooxygenase: CYP2U1 (132214642); long-chain fatty acid omega-monooxygenase: 132231121, 132231123; phylloquinone omega-hydroxylase / docosahexaenoic acid omega-hydroxylase / leukotriene-B4 20-monooxygenase: 132234883, 132234884.
Arachidonate => 19(S)-HETE. Arachidonate + [Reduced NADPH---hemoprotein reductase] + Oxygen <=> 19(S)-HETE + [Oxidized NADPH---hemoprotein reductase] + H2O (R07046, EC 1.14.14.1, 1.14.14.80, 1.14.14.-). Catalysed by cytochrome P450 family 2 subfamily E1: CYP2E1 (132214409); cytochrome P450 family 2 subfamily J: CYP2J2; long-chain fatty acid omega-monooxygenase: CYP2U1; long-chain fatty acid omega-monooxygenase: 132231121, 132231123.
Arachidonate => 14,15-EET. Arachidonate + Oxygen + NADPH + H+ <=> 14,15-EET + NADP+ + H2O (R07048, EC 1.14.14.1). Catalysed by cytochrome P450 family 2 subfamily B: 132216860; cytochrome P450 family 2 subfamily C: 132214162, 132214163, 132214164, 132214227; cytochrome P450 family 2 subfamily J: CYP2J2.
14,15-EET => 14,15-DHET. 14,15-EET + H2O <=> 14,15-DHET (R07108, EC 3.3.2.10). Catalysed by soluble epoxide hydrolase / lipid-phosphate phosphatase: 132235327, 132235331.
Arachidonate => 11,12-EET. Arachidonate + Oxygen + NADPH + H+ <=> 11,12-EET + NADP+ + H2O (R07050, EC 1.14.14.1). Catalysed by cytochrome P450 family 2 subfamily B: 132216860; cytochrome P450 family 2 subfamily C: 132214162, 132214163, 132214164, 132214227; cytochrome P450 family 2 subfamily J: CYP2J2; long-chain fatty acid omega-monooxygenase: 132231121, 132231123.
11,12-EET => 11,12-DHET. 11,12-EET + H2O <=> 11,12-DHET (R07109, EC 3.3.2.10). Catalysed by soluble epoxide hydrolase / lipid-phosphate phosphatase: 132235327, 132235331.
Arachidonate => 8,9-EET. Arachidonate + Oxygen + NADPH + H+ <=> 8,9-EET + NADP+ + H2O (R07051, EC 1.14.14.1). Catalysed by cytochrome P450 family 2 subfamily B: 132216860; cytochrome P450 family 2 subfamily C: 132214162, 132214163, 132214164, 132214227; cytochrome P450 family 2 subfamily J: CYP2J2.
8,9-EET => 8,9-DHET. 8,9-EET + H2O <=> 8,9-DHET (R07110, EC 3.3.2.10). Catalysed by soluble epoxide hydrolase / lipid-phosphate phosphatase: 132235327, 132235331.
Arachidonate => 5,6-EET. Arachidonate + Oxygen + NADPH + H+ <=> 5,6-EET + NADP+ + H2O (R07052, EC 1.14.14.1). Catalysed by cytochrome P450 family 2 subfamily B: 132216860; cytochrome P450 family 2 subfamily C: 132214162, 132214163, 132214164, 132214227; cytochrome P450 family 2 subfamily J: CYP2J2.
5,6-EET => 5,6-DHET. 5,6-EET + H2O <=> 5,6-DHET (R07111, EC 3.3.2.10). Catalysed by soluble epoxide hydrolase / lipid-phosphate phosphatase: 132235327, 132235331.
Arachidonate => 16(R)-HETE. Arachidonate + Oxygen + NADPH + H+ <=> 16(R)-HETE + NADP+ + H2O (R07054, EC 1.14.14.1). Catalysed by cytochrome P450 family 2 subfamily C: 132214162, 132214163, 132214164, 132214227.

[Compounds on the reference map, across all species]
Phosphatidylcholine; Arachidonate; Prostaglandin H2; Prostaglandin E2; Prostaglandin F2alpha; Prostaglandin D2; Leukotriene A4; Prostaglandin I2; Leukotriene B4; Leukotriene C4; Thromboxane A2; 20-Hydroxyleukotriene E4; 15-OxoETE; (5Z)-11alpha-Hydroxy-9,15-dioxoprostanoate; (5Z,13E)-11alpha-Hydroxy-9,15-dioxoprost-5,13-dienoate; (15S)-15-Hydroxy-5,8,11-cis-13-trans-eicosatetraenoate; (5Z,13E)-9alpha-Hydroxy-11,15-dioxoprosta-5,13-dienoate; 5(S)-HETE; 8(R)-HPETE; (5Z,13E)-6,9alpha-Epoxy-11alpha-hydroxy-15-oxoprosta-5,13-dienoate; 20-OH-Leukotriene B4; 5(S)-HPETE; 12-Keto-leukotriene B4; 20-COOH-Leukotriene B4; Leukotriene D4; Leukotriene E4; Prostaglandin A2; Prostaglandin B2; Prostaglandin C2; Prostaglandin G2; Prostaglandin J2; Delta-12-Prostaglandin J2; 11-epi-Prostaglandin F2alpha; 15-Keto-prostaglandin F2alpha; 6-Keto-prostaglandin F1alpha; 6-Keto-prostaglandin E1; Thromboxane B2; 11-Dehydro-thromboxane B2; 12(S)-HPETE; 15(S)-HPETE; Lipoxin A4; Lipoxin B4; Leukotriene F4; 9,11,15-Trihydroxy-prosta-5,13-dien-1-oic acid; 15-Deoxy-Delta12,14-PGJ2; 5-OxoETE; 20-HETE; 19(S)-HETE; 5,6-EET; 8,9-EET; 11,12-EET; 14,15-EET; 5,6-DHET; 8,9-DHET; 11,12-DHET; 14,15-DHET; 8(S)-HETE; 12(S)-HETE; 16(R)-HETE; 9(S)-HETE; 11(R)-HETE; 15H-11,12-EETA; 11,12,15-THETA; 2,3-Dinor-8-iso prostaglandin F2alpha; 2,3-Dinor-8-iso prostaglandin F1alpha; 12-OxoETE; Hepoxilin A3; Trioxilin A3; Hepoxilin B3; Trioxilin B3; 12(R)-HPETE; 11H-14,15-EETA; 11,14,15-THETA; 5,6-Epoxytetraene; 11(R)-HPETE; 9(S)-HPETE; 12(R)-HETE; 8(S)-HPETE; 8(R)-HETE

The pathway described above: Arachidonic acid metabolism - Myotis daubentonii (Daubenton's bat)
KEGG pathway mdt00590
Class: Metabolism > Lipid metabolism

[Related pathways]
Linoleic acid metabolism
